A KEGG organism pathway
Organism: Vallitalea pronyensis (Prokaryotes > Bacteria > Clostridia > Vallitalea)
Projected from a reference pathway through KEGG orthologs, so not all of it need apply to this organism.

## Reaction sequence 1 (genes listed for only part of it)
(1) D-Glyceraldehyde 3-phosphate + Pyruvate <=> 1-Deoxy-D-xylulose 5-phosphate. Pyruvate + D-Glyceraldehyde 3-phosphate <=> 1-Deoxy-D-xylulose 5-phosphate + CO2 (R05636, EC 2.2.1.7). Catalysed by 1-deoxy-D-xylulose-5-phosphate synthase: HZI73_16530.
(2) 1-Deoxy-D-xylulose 5-phosphate => 2-C-Methyl-D-erythritol 4-phosphate. 2-C-Methyl-D-erythritol 4-phosphate + NADP+ <=> 1-Deoxy-D-xylulose 5-phosphate + NADPH + H+ (R05688, EC 1.1.1.267). Catalysed by 1-deoxy-D-xylulose-5-phosphate reductoisomerase: HZI73_13620.
(3) 2-C-Methyl-D-erythritol 4-phosphate => 4-(Cytidine 5'-diphospho)-2-C-methyl-D-erythritol. 2-C-Methyl-D-erythritol 4-phosphate + CTP <=> 4-(Cytidine 5'-diphospho)-2-C-methyl-D-erythritol + Diphosphate (R05633, EC 2.7.7.60). Catalysed by 2-C-methyl-D-erythritol 4-phosphate cytidylyltransferase: ispD (HZI73_22615).
(4) 4-(Cytidine 5'-diphospho)-2-C-methyl-D-erythritol => 2-Phospho-4-(cytidine 5'-diphospho)-2-C-methyl-D-erythritol. 4-(Cytidine 5'-diphospho)-2-C-methyl-D-erythritol + ATP <=> 2-Phospho-4-(cytidine 5'-diphospho)-2-C-methyl-D-erythritol + ADP (R05634, EC 2.7.1.148). Catalysed by 4-diphosphocytidyl-2-C-methyl-D-erythritol kinase: HZI73_03430.
(5) 2-Phospho-4-(cytidine 5'-diphospho)-2-C-methyl-D-erythritol => 2-C-Methyl-D-erythritol 2,4-cyclodiphosphate. 2-Phospho-4-(cytidine 5'-diphospho)-2-C-methyl-D-erythritol <=> 2-C-Methyl-D-erythritol 2,4-cyclodiphosphate + CMP (R05637, EC 4.6.1.12). Catalysed by 2-C-methyl-D-erythritol 2,4-cyclodiphosphate synthase: HZI73_10480.
(6) 2-C-Methyl-D-erythritol 2,4-cyclodiphosphate => 1-Hydroxy-2-methyl-2-butenyl 4-diphosphate. 2-C-Methyl-D-erythritol 2,4-cyclodiphosphate + 2 Reduced ferredoxin <=> 1-Hydroxy-2-methyl-2-butenyl 4-diphosphate + H2O + 2 Oxidized ferredoxin (R08689, EC 1.17.7.1). Catalysed by (E)-4-hydroxy-3-methylbut-2-enyl-diphosphate synthase: ispG (HZI73_13630). Alternatively: 1-Hydroxy-2-methyl-2-butenyl 4-diphosphate + H2O + Oxidized flavodoxin <=> 2-C-Methyl-D-erythritol 2,4-cyclodiphosphate + Reduced flavodoxin (R10859, EC 1.17.7.3). Catalysed by (E)-4-hydroxy-3-methylbut-2-enyl-diphosphate synthase: ispG.
(7) 1-Hydroxy-2-methyl-2-butenyl 4-diphosphate => Isopentenyl diphosphate. 1-Hydroxy-2-methyl-2-butenyl 4-diphosphate + 2 Reduced ferredoxin + 2 H+ <=> Isopentenyl diphosphate + 2 Oxidized ferredoxin + H2O (R05884, EC 1.17.7.4). Catalysed by 4-hydroxy-3-methylbut-2-en-1-yl diphosphate reductase: ispH (HZI73_12735).
(8) Isopentenyl diphosphate <=> Dimethylallyl diphosphate. Reaction R01123. No gene is listed for this step.

## Reaction sequence 2
(1) Dimethylallyl diphosphate + Isopentenyl diphosphate => Geranyl diphosphate. Dimethylallyl diphosphate + Isopentenyl diphosphate <=> Diphosphate + Geranyl diphosphate (R01658, EC 2.5.1.1). Catalysed by geranylgeranyl diphosphate synthase, type II: HZI73_16545.
(2) Geranyl diphosphate + Isopentenyl diphosphate => trans,trans-Farnesyl diphosphate. Geranyl diphosphate + Isopentenyl diphosphate <=> Diphosphate + trans,trans-Farnesyl diphosphate (R02003, EC 2.5.1.10). Catalysed by geranylgeranyl diphosphate synthase, type II: HZI73_16545.
(3) trans,trans-Farnesyl diphosphate + Isopentenyl diphosphate => Geranylgeranyl diphosphate. trans,trans-Farnesyl diphosphate + Isopentenyl diphosphate <=> Diphosphate + Geranylgeranyl diphosphate (R02061, EC 2.5.1.29). Catalysed by geranylgeranyl diphosphate synthase, type II: HZI73_16545.

## Further reactions
Acetyl-CoA <=> Acetoacetyl-CoA. 2 Acetyl-CoA <=> CoA + Acetoacetyl-CoA (R00238, EC 2.3.1.9). Catalysed by acetyl-CoA C-acetyltransferase: HZI73_02155, HZI73_15720.
trans-Anhydromevalonate 5-phosphate => Isopentenyl phosphate. trans-Anhydromevalonate 5-phosphate <=> Isopentenyl phosphate + CO2 (R12895, EC 4.1.1.126). Catalysed by flavin prenyltransferase: HZI73_05165.
1-Hydroxy-2-methyl-2-butenyl 4-diphosphate => Dimethylallyl diphosphate. Dimethylallyl diphosphate + 2 Oxidized ferredoxin + H2O <=> 1-Hydroxy-2-methyl-2-butenyl 4-diphosphate + 2 Reduced ferredoxin + 2 H+ (R08210, EC 1.17.7.4). Catalysed by 4-hydroxy-3-methylbut-2-en-1-yl diphosphate reductase: ispH.
trans,trans-Farnesyl diphosphate => di-trans,poly-cis-Undecaprenyl diphosphate. trans,trans-Farnesyl diphosphate + 8 Isopentenyl diphosphate <=> di-trans,poly-cis-Undecaprenyl diphosphate + 8 Diphosphate (R06447, EC 2.5.1.31). Catalysed by undecaprenyl diphosphate synthase: HZI73_12500, HZI73_13610.

Name of this pathway: Terpenoid backbone biosynthesis - Vallitalea pronyensis
KEGG pathway vpy00900
Class: Metabolism > Metabolism of terpenoids and polyketides

Terpenoids, also known as isoprenoids, are a large class of natural products consisting of isoprene (C5) units. There are two biosynthetic pathways, the mevalonate pathway and the non-mevalonate pathway or the MEP/DOXP pathway, for the terpenoid building blocks: isopentenyl diphosphate (IPP) and dimethylallyl diphosphate (DMAPP). The action of prenyltransferases then generates higher-order building blocks: geranyl diphosphate (GPP), farsenyl diphosphate (FPP), and geranylgeranyl diphosphate (GGPP), which are the precursors of monoterpenoids (C10), sesquiterpenoids (C15), and diterpenoids (C20), respectively. Condensation of these building blocks gives rise to the precursors of sterols (C30) and carotenoids (C40). The MEP/DOXP pathway is absent in higher animals and fungi, but in green plants the MEP/DOXP and mevalonate pathways co-exist in separate cellular compartments. The MEP/DOXP pathway, operating in the plastids, is responsible for the formation of essential oil monoterpenes and linalyl acetate, some sesquiterpenes, diterpenes, and carotenoids and phytol. The mevalonate pathway, operating in the cytosol, gives rise to triterpenes, sterols, and most sesquiterpenes.
